Erythritol degradation in Belnapia rosea

Class: Carbohydrate metabolism. Proteins placed by automatic annotation (unreviewed entries).

Member: L-erythrulose-1-phosphate isomerase (EC 5.3.1.33). Genes: tpiA (SAMN04487779_1001657, A0A1G6KWY1)
  L-erythrulose 1-phosphate = D-erythrulose 4-phosphate [RHEA:49588]
